Protein lipoylation via endogenous pathway in Vibrio albus

Class: Protein modification. Proteins placed by automatic annotation (unreviewed entries).

Sub-pathway: protein N(6)-(lipoyl)lysine from octanoyl-[acyl-carrier-protein]
Step 1 of 2: lipoyl(octanoyl) transferase (EC 2.3.1.181). Genes: lipB (DI392_02655, A0A2U3BEK1)
  octanoyl-[ACP] + L-lysyl-[protein] = N(6)-octanoyl-L-lysyl-[protein] + holo-[ACP] + H(+) [RHEA:17665]
Step 2 of 2: lipoyl synthase (EC 2.8.1.8). Genes: lipA (DI392_02660, A0A2U3BEH6)
  [[Fe-S] cluster scaffold protein carrying a second [4Fe-4S](2+) cluster] + N(6)-octanoyl-L-lysyl-[protein] + 2 oxidized [2Fe-2S]-[ferredoxin] + 2 S-adenosyl-L-methionine + 4 H(+) = [[Fe-S] cluster scaffold protein] + N(6)-[(R)-dihydrolipoyl]-L-lysyl-[protein] + 4 Fe(3+) + 2 hydrogen sulfide + 2 5'-deoxyadenosine + 2 L-methionine + 2 reduced [2Fe-2S]-[ferredoxin] [RHEA:16585]
